Gut microbiome atlas model msp_0181: Ubiquinone and other terpenoid-quinone biosynthesis
Organism: unclassified Marvinbryantia (metagenomic species pangenome msp_0181)
12 reactions.
The model file names no subsystems; reactions are grouped by the subsystem or pathway that their identifiers have in BiGG, VMH, KEGG or MetaCyc, so a group may be only a fragment of its pathway.

reaction | equation | compartment | EC | gene rule | PMID
rxn00527: L-Tyrosine:2-oxoglutarate aminotransferase | 2-Oxoglutarate + L-Tyrosine <=> L-Glutamate + p-hydroxyphenylpyruvate | cytosol | 2.6.1.1, 2.6.1.1, 2.6.1.9, 2.6.1.5, 2.6.1.57, 2.6.1.9 | - | -
rxn03393: Octaprenyl-hydroxybenzoate decarboxylase | H+ + 3-Octaprenyl-4-hydroxybenzoate => CO2 + 2-Octaprenylphenol | cytosol | 4.1.1.- | - | -
rxn03395: 2-octaprenyl-6-hydroxyphenol methylase | S-Adenosyl-L-methionine + 2-Octaprenyl-6-hydroxyphenol => S-Adenosyl-homocysteine + H+ + 2-Octaprenyl-6-methoxyphenol | cytosol | 2.1.1.64 | - | -
rxn11946: 3-demethylubiquinone-9 3-o-methyltransferase | S-Adenosyl-L-methionine + 2-Octaprenyl-3-methyl-5-hydroxy-6-methoxy-1,4-benzoquinone <=> S-Adenosyl-homocysteine + Ubiquinone-8 | cytosol | 2.1.1.64 | - | -
rxn14029: S-adenosyl-L-methionine:3-polyprenylcatechol 1-O-methyltransferase | S-Adenosyl-L-methionine + 3-Polyprenylcatechol <=> S-Adenosyl-homocysteine + 2-Polyprenyl-6-methoxyphenol | cytosol | 2.1.1.- | - | -
rxn03397 | S-Adenosyl-L-methionine + 2-Octaprenyl-6-methoxy-1,4-benzoquinone => S-Adenosyl-homocysteine + H+ + 2-Octaprenyl-3-methyl-6-methoxy-1,4-benzoquinone | cytosol | 2.1.1.- | - | -
rxn04139: 2-Octaprenyl-3-methyl-6-methoxy-1,4-benzoquinone ,NADPH2:oxygen | NADPH + O2 + 2-Octaprenyl-3-methyl-6-methoxy-1,4-benzoquinone => H2O + NADP + 2-Octaprenyl-3-methyl-5-hydroxy-6-methoxy-1,4-benzoquinone | cytosol | 1.14.13.- | - | -
rxn04674 | S-Adenosyl-L-methionine + Demethylphylloquinone => S-Adenosyl-homocysteine + H+ + Vitamin K1 | cytosol | 2.1.1.- | - | -
rxn06831: s-adenosylmethione:2-demethylmenaquinol methyltransferase | S-Adenosyl-L-methionine + H+ + 2dmmq7 => S-Adenosyl-homocysteine + mql7 | cytosol | 2.1.1.- | - | -
rxn07332 | S-Adenosyl-L-methionine + 2-Methyl-6-phytylquinol => S-Adenosyl-homocysteine + H+ + 2,3-Dimethyl-5-phytylquinol | cytosol | 2.1.1.-, 2.1.1.295 | - | -
rxn11642 | CO2 + 2-Polyprenylphenol <=> H+ + 4-Hydroxy-3-polyprenylbenzoate | cytosol | 4.1.1.- | - | -
rxn11702: 2-succinyl-5-enolpyruvyl-6-hydroxy-3-cyclohexene-1-carboxylate | 2-Oxoglutarate + H+ + Isochorismate => CO2 + 2-Succinyl-5-enolpyruvyl-6-hydroxy-3-cyclohexene-1-carboxylate | cytosol | 2.2.1.9 | - | -